Afu_draft (panAsp-GEM): Cysteine Metabolism
Organism: Aspergillus fumigatus
15 reactions and 19 genes.
The model file names no subsystems; reactions are grouped by the subsystem or pathway that their identifiers have in BiGG, VMH, KEGG or MetaCyc, so a group may be only a fragment of its pathway.

- H2O + L-cystine <-> pyruvate + NH3 + thiocysteine in the cytoplasm. L-cystine thiocysteine-lyase (deaminating; pyruvate-forming) (EC 4.4.1.1, 4.4.1.13, 4.4.1.35), encoded by cluster_2899 or cluster_384 or cluster_8818.
- pyruvate + NH3 + H2S -> H2O + L-cysteine in the cytoplasm. L-cysteine hydrogen-sulfide-lyase (deaminating; pyruvate-forming) (EC 4.4.1.1, 4.4.1.13, 4.4.1.28), encoded by cluster_2899 or cluster_384 or cluster_8818.
- 2-oxoglutarate + L-cysteine <-> L-glutamate + 3-mercaptopyruvate in the cytoplasm. L-Cysteine:2-oxoglutarate aminotransferase (EC 2.6.1.1, 2.6.1.3), encoded by cluster_8028 or cluster_8189.
- 2-oxoglutarate + L-cysteate <-> L-glutamate + 3-Sulfopyruvate in the cytoplasm. L-cysteate:2-oxoglutarate aminotransferase (EC 2.6.1.1), encoded by cluster_7452 or cluster_8028.
- 2-oxoglutarate + L-cysteate <-> L-glutamate + 3-Sulfopyruvate in the mitochondrion. L-cysteate:2-oxoglutarate aminotransferase (EC 2.6.1.1), encoded by cluster_8189.
- thiosulfate + O-acetyl-L-serine + Reduced thioredoxin <-> acetate + L-cysteine + sulfite + Oxidized thioredoxin in the mitochondrion. O3-acetyl-L-serine:thiosulfate 2-amino-2-carboxyethyltransferase (reducing, L-cysteine-forming); O3-acetyl-L-serine acetate-lyase (thiosulfate-reducing, L-cysteine-forming) (EC 2.5.1.47, 2.5.1.49), encoded by cluster_9884.
- Reduced thioredoxin + 3'-phospho-5'-adenylyl sulfate -> sulfite + Oxidized thioredoxin + adenosine 3',5'-bisphosphate in the nucleus. adenosine 3',5'-bisphosphate,sulfite:oxidized-thioredoxin oxidoreductase (3'-phosphoadenosine-5'-phosphosulfate -forming) (EC 1.8.4.8), encoded by cluster_11777.
- sulfite + 3 NADPH <-> 3 H2O + 3 NADP(+) + H2S in the nucleus. hydrogen-sulfide:NADP+ oxidoreductase (EC 1.8.1.2), encoded by cluster_1172 and cluster_422.
- Reduced thioredoxin + 3'-phospho-5'-adenylyl sulfate -> sulfite + Oxidized thioredoxin + adenosine 3',5'-bisphosphate in the cytoplasm. adenosine 3',5'-bisphosphate,sulfite:oxidized-thioredoxin oxidoreductase (3'-phosphoadenosine-5'-phosphosulfate -forming) (EC 1.8.4.8), encoded by cluster_11777.
- H2O + adenosine 3',5'-bisphosphate -> phosphate + AMP in the cytoplasm. adenosine-3',5'-bisphosphate 3'-phosphohydrolase (EC 3.1.3.7, 3.1.3.97), encoded by cluster_2843 or cluster_5386.
- 3 NADPH + sulfite <-> 3 NADP(+) + 3 H2O + H2S in the cytoplasm. hydrogen-sulfide:NADP+ oxidoreductase (EC 1.8.1.2), encoded by cluster_1172 and cluster_422.
- H2S + O-acetyl-L-serine -> acetate + L-cysteine in the cytoplasm. O3-acetyl-L-serine:hydrogen-sulfide 2-amino-2-carboxyethyltransferase; O3-acetyl-L-serine acetate-lyase (adding hydrogen sulfide) (EC 2.5.1.47, 2.5.1.65), encoded by cluster_5770 or cluster_8044 or cluster_8121.
- ATP + 5'-adenylyl sulfate -> ADP + 3'-phospho-5'-adenylyl sulfate in the mitochondrion. ATP:adenylylsulfate 3'-phosphotransferase (EC 2.7.1.25), encoded by cluster_1903.
- O-acetyl-L-serine + H2S -> acetate + L-cysteine in the mitochondrion. O3-acetyl-L-serine:hydrogen-sulfide 2-amino-2-carboxyethyltransferase; O3-acetyl-L-serine acetate-lyase (adding hydrogen sulfide) (EC 2.5.1.47, 2.5.1.65), encoded by cluster_9884.
- L-serine + acetyl-CoA -> CoA + O-acetyl-L-serine in the cytoplasm. acetyl-CoA:L-serine O-acetyltransferase (EC 2.3.1.30), encoded by (cluster_13548 and cluster_2177) or (cluster_13548 and cluster_2177 and cluster_2748).

Genes: cluster_2899, cluster_384, cluster_8818, cluster_8028, cluster_8189, cluster_7452, cluster_9884, cluster_1172, cluster_422, cluster_11777, cluster_2843, cluster_5386, cluster_1903, cluster_5770, cluster_8044, cluster_8121, cluster_13548, cluster_2177, cluster_2748